Purine nucleoside salvage in Veillonella denticariosi JCM 15641

Class: Purine metabolism. Proteins placed by automatic annotation (unreviewed entries).

Member: purine-nucleoside phosphorylase (EC 2.4.2.1). Genes: VEHSUH05_07145 (A0A2S7Z7B6)
  a purine D-ribonucleoside + phosphate = a purine nucleobase + alpha-D-ribose 1-phosphate [RHEA:19805]
